Riboflavin metabolism - Halobaculum roseum
KEGG pathway hre00740
Organism: Halobaculum roseum (Prokaryotes > Archaea > Methanobacteriota > Halobaculum)
Derived from the reference map by orthology, which does not show that the pathway is active here.
Class: Metabolism > Metabolism of cofactors and vitamins

## Riboflavin biosynthesis, fungi, GTP => riboflavin/FMN/FAD (module M00911, partly present)
1) GTP => 2,5-Diamino-6-(5-phospho-D-ribosylamino)pyrimidin-4(3H)-one. Reaction R00425. No gene is listed for this step.
2) 2,5-Diamino-6-(5-phospho-D-ribosylamino)pyrimidin-4(3H)-one => 2,5-Diamino-6-(5-phospho-D-ribitylamino)pyrimidin-4(3H)-one. 2,5-Diamino-6-(5-phospho-D-ribosylamino)pyrimidin-4(3H)-one + NADH + H+ <=> 2,5-Diamino-6-(5-phospho-D-ribitylamino)pyrimidin-4(3H)-one + NAD+ (R09375, EC 1.1.1.302). Catalysed by 2,5-diamino-6-(ribosylamino)-4(3H)-pyrimidinone 5'-phosphate reductase: K6T36_05055. Alternatively: 2,5-Diamino-6-(5-phospho-D-ribosylamino)pyrimidin-4(3H)-one + NADPH + H+ <=> 2,5-Diamino-6-(5-phospho-D-ribitylamino)pyrimidin-4(3H)-one + NADP+ (R09376, EC 1.1.1.302). Catalysed by 2,5-diamino-6-(ribosylamino)-4(3H)-pyrimidinone 5'-phosphate reductase: K6T36_05055.
3) 2,5-Diamino-6-(5-phospho-D-ribitylamino)pyrimidin-4(3H)-one => 5-Amino-6-(5'-phospho-D-ribitylamino)uracil. Reaction R09377. No gene is listed for this step.
4) 5-Amino-6-(5'-phospho-D-ribitylamino)uracil => 5-Amino-6-(1-D-ribitylamino)uracil. Reaction R07280. No gene is listed for this step.
5) New starting compound: D-Ribulose 5-phosphate => L-3,4-Dihydroxybutan-2-one 4-phosphate. D-Ribulose 5-phosphate <=> L-3,4-Dihydroxybutan-2-one 4-phosphate + Formate (R07281, EC 4.1.99.12). Catalysed by 3,4-dihydroxy 2-butanone 4-phosphate synthase: ribB (K6T36_13260).
6) 5-Amino-6-(1-D-ribitylamino)uracil + L-3,4-Dihydroxybutan-2-one 4-phosphate => 6,7-Dimethyl-8-(D-ribityl)lumazine. 5-Amino-6-(1-D-ribitylamino)uracil + L-3,4-Dihydroxybutan-2-one 4-phosphate <=> 6,7-Dimethyl-8-(D-ribityl)lumazine + 2 H2O + Orthophosphate (R04457, EC 2.5.1.78). Catalysed by 6,7-dimethyl-8-ribityllumazine synthase: ribH (K6T36_05910).
7) 6,7-Dimethyl-8-(D-ribityl)lumazine => Riboflavin. 2 6,7-Dimethyl-8-(D-ribityl)lumazine <=> Riboflavin + 5-Amino-6-(1-D-ribitylamino)uracil (R00066, EC 2.5.1.9). Catalysed by riboflavin synthase: K6T36_12025.
8) Riboflavin => FMN. Reaction R00549. No gene is listed for this step.
9) FMN => FAD. ATP + FMN <=> Diphosphate + FAD (R00161, EC 2.7.7.2). Catalysed by FAD synthetase: K6T36_01565.

## Further reactions
* GTP => 2-Amino-5-formylamino-6-(5-phospho-D-ribosylamino)pyrimidin-4(3H)-one. GTP + 3 H2O <=> 2-Amino-5-formylamino-6-(5-phospho-D-ribosylamino)pyrimidin-4(3H)-one + 2 Orthophosphate (R07306, EC 3.5.4.29). Catalysed by GTP cyclohydrolase IIa: K6T36_03080.
* Riboflavin => FMN. CTP + Riboflavin <=> CDP + FMN (R08574, EC 2.7.1.161). Catalysed by riboflavin kinase, archaea type: K6T36_13255.
* Reduced FMN => Dimethylbenzimidazole. Reduced FMN + Oxygen <=> Dimethylbenzimidazole + D-Erythrose 4-phosphate + H2O (R09083, EC 1.13.11.79). Catalysed by 5,6-dimethylbenzimidazole synthase: bluB (K6T36_15555).
* Dimethylallyl diphosphate => Dimethylallyl phosphate. Dimethylallyl diphosphate + H2O <=> Dimethylallyl phosphate + Orthophosphate (R12896, EC 3.6.1.-). Catalysed by ADP-ribose diphosphatase: K6T36_07145, K6T36_07715.

## Compounds on the reference map, across all species
FAD; GTP; FMN; D-Ribulose 5-phosphate; Dimethylallyl diphosphate; Riboflavin; Ribitol; Reduced riboflavin; 5-Amino-6-(5'-phosphoribosylamino)uracil; 2,5-Diamino-6-(5-phospho-D-ribosylamino)pyrimidin-4(3H)-one; FADH2; Prenol; Lumichrome; Reduced FMN; Dimethylbenzimidazole; 6,7-Dimethyl-8-(D-ribityl)lumazine; 5-Amino-6-(5'-phospho-D-ribitylamino)uracil; 5-Amino-6-(1-D-ribitylamino)uracil; 7-Hydroxy-6-methyl-8-ribityllumazine; L-3,4-Dihydroxybutan-2-one 4-phosphate; 2-Amino-5-formylamino-6-(5-phospho-D-ribosylamino)pyrimidin-4(3H)-one; 2,5-Diamino-6-(5-phospho-D-ribitylamino)pyrimidin-4(3H)-one; Dimethylallyl phosphate; Prenylated FMNH2

## Related pathways
* Pentose phosphate pathway; Pentose and glucuronate interconversions; Purine metabolism; Porphyrin metabolism; Terpenoid backbone biosynthesis
